Pyruvate Decarboxylation to Acetyl-CoA (PW315997)

Organism: Dialister succinatiphilus YIT 11850
Category: Metabolic
Propagated by homology from PW002083

Summary
The multi-enzyme complex catalyze three reactions that constitute a cycle, which is an essential source of acetyl-CoA. Pyruvate dehydrogenase E1 and dihydrolipoyllysine-residue acetyltransferase catalyzes pyruvic acid to acetyl-CoA and CO2. Acetyl-CoA is required for the TCA cycle. Lipoamide dehydrogenase reduces NAD+ to NADH.

Reactions among these elements
1. Pyruvic acid + a [pyruvate dehydrogenase E2 protein] N6-lipoyl-L-lysine + Hydrogen Ion => a [pyruvate dehydrogenase E2 protein] N6-S-acetyldihydrolipoyl-L-lysine + Carbon dioxide; enzyme: pyruvate dehydrogenase
2. NAD + Coenzyme A + Pyruvic acid => Acetyl-CoA + Carbon dioxide + NADH

Compounds and other labels in the diagram
a [pyruvate dehydrogenase E2 protein] N6-dihydrolipoyl-L-lysine; a [pyruvate dehydrogenase E2 protein] N6-lipoyl-L-lysine; a [pyruvate dehydrogenase E2 protein] N6-S-acetyldihydrolipoyl-L-lysine; Acetyl-CoA; Carbon dioxide; Coenzyme A; Hydrogen Ion; NAD; NADH; Protein; Pyruvic acid